Nitrogen metabolism in Gordonia malaquae NBRC 108250
Subsystem of EMBL GEMs Gordonia malaquae NBRC 108250, a genome-scale metabolic model of Gordonia malaquae NBRC 108250. It holds 7 reactions and 6 genes.
The model file names no subsystems; reactions are grouped by the subsystem or pathway that their identifiers have in BiGG, VMH, KEGG or MetaCyc, so a group may be only a fragment of its pathway.

1. Allantoinase, EC 3.5.2.5
   Allantoin + H2O → Allantoate + H+  (cytosol)
   Genes: WP_008378880.1 or WP_008380651.1

2. Carbamate kinase, EC 2.7.2.2
   ATP + CO2 + Ammonium ⇌ ADP + Carbamoyl phosphate + 2 H+  (cytosol)

3. Carboxylic acid dissociation
   CO2 + H2O ⇌ Carbonic acid  (cytosol)
   Genes: WP_008377441.1

4. Nitric oxide dioxygenase, EC 1.14.12.17
   Nicotinamide adenine dinucleotide - reduced + 2 Nitric oxide + 2 O2 → H+ + Nicotinamide adenine dinucleotide + 2 Nitrate  (cytosol)
   Genes: WP_008379191.1 or WP_008380991.1

5. Ferredoxin-nitrate reductase, EC 1.7.7.2
   2 H+ + Nitrate + 2 Reduced ferredoxin → H2O + Nitrite + 2 Oxidized ferredoxin  (cytosol)
   Genes: WP_008378320.1

6. Nitric oxide dioxygenase, EC 1.14.12.17
   Nicotinamide adenine dinucleotide phosphate - reduced + 2 Nitric oxide + 2 O2 → H+ + Nicotinamide adenine dinucleotide phosphate + 2 Nitrate  (cytosol)
   Genes: WP_008379191.1 or WP_008380991.1

7. Ureidoglycolate hydrolase, EC 3.5.3.19
   2 H+ + H2O + (-)-Ureidoglycolate → CO2 + Glyoxylate + 2 Ammonium  (cytosol)

Genes: WP_008378880.1, WP_008380651.1, WP_008377441.1, WP_008378320.1, WP_008379191.1, WP_008380991.1